EMBL GEMs Streptomyces flavidovirens DSM 40150: Reactions with no subsystem
Organism: Streptomyces flavidovirens DSM 40150
23 reactions and 16 genes.

1. Arsenate reductase (thioredoxin) (ASR2), EC 1.20.4.4
   Arsenate + Reduced thioredoxin -> Arsenite + H2O + Oxidized thioredoxin  (cytosol)
   Genes: WP_028810652.1

2. Cystathionine b synthase (CYSTS_2)
   L-Homocysteine + L-Serine -> H2O + L Cystathionine  (cytosol)

3. Cystathionine g lyase (CYSTGL_1)
   H2O + L Cystathionine -> 2-Oxobutanoate + L-Cysteine + Ammonium  (cytosol)
   Genes: WP_028814676.1

4. Cysteine lyase (nadph) (CYSLY3)
   L-Cysteine + H+ + NADPH -> L-Alanine + Hydrogen sulfide + NADP+  (cytosol)
   Genes: WP_028814312.1

5. Biomass reaction (Growth)
   0.000215957 10-Formyltetrahydrofolate + 0.497466 L-Alanine + 0.000215957 S-Adenosyl-L-methionine + 0.286451 L-Arginine + 0.233442 L-Asparagine + 0.233442 L-Aspartate + 52.4155 ATP + 0.00504062 Calcium + 0.00504062 Chloride + 0.000557809 CoA + 9.68419e-05 Co2+ + 0.129292 CTP + 0.000686609 Cu2+ + 0.0886878 L-Cysteine + 0.0253397 DATP + 0.0261638 DCTP + 0.0261638 DGTP + 0.0253397 DTTP + 0.000215957 FAD + 0.00650293 Fe2+ + 0.00756142 Fe3+ + 0.254849 L-Glutamine + 0.254849 L-Glutamate + 0.59329 Glycine + 0.208303 GTP + 47.0666 H2O + 0.0917461 L-Histidine + 0.281354 L-Isoleucine + 0.189029 Potassium + 0.436303 L-Leucine + 0.332324 L-Lysine + 0.148832 L-Methionine + 0.00840103 Magnesium + 0.000215957 5,10-Methylenetetrahydrofolate + 0.000669178 Mn2+ + 9.68419e-05 Menaquinol 8 + 0.00177318 NAD+ + 0.000432883 NADP+ + 0.179414 L-Phenylalanine + 0.214074 L-Proline + 0.000215957 Pyridoxal 5'-phosphate + 0.000215957 Riboflavin + 0.208977 L-Serine + 0.004201 Sulfate + 0.000215957 5,6,7,8-Tetrahydrofolate + 0.000215957 Thiamine diphosphate + 0.245675 L-Threonine + 0.0550478 L-Tryptophan + 0.133541 L-Tyrosine + 0.0968419 Undecaprenyl-diphospho-N-acetylmuramoyl-(N-acetylglucosamine)-L-ala-D-glu-meso-2,6-diaminopimeloyl-D-ala-D-ala + 0.139553 UTP + 0.409798 L-Valine + 0.000330231 Zinc -> 52.2462 ADP + 52.2462 H+ + 52.242 Phosphate + 0.749462 Diphosphate  (cytosol)

6. SCYSSL (SCYSSL_1)
   2 Reduced glutathione + S-Sulfo-L-cysteine <-> L-Cysteine + Oxidized glutathione + H+ + Sulfite  (cytosol)

7. 3 hydroxyacyl CoA dehydratase  3 hydroxydodecanoyl CoA (ECOAH5_2)
   (S)-3-Hydroxydodecanoyl-CoA <-> H2O + Trans Dodec 2 enoyl CoA  (cytosol)
   Genes: WP_028812168.1 or WP_028815568.1

8. 3 hydroxyacyl CoA dehydrogenase  acetoacetyl CoA (HACD1_2)
   Acetoacetyl-CoA + H+ + NADH <-> NAD+ + S 3 Hydroxybutyryl CoA  (cytosol)
   Genes: WP_028813198.1

9. 3 hydroxyacyl CoA dehydratase  3 hydroxybutanoyl CoA (ECOAH1_2)
   S 3 Hydroxybutyryl CoA <-> Crotonoyl-CoA + H2O  (cytosol)
   Genes: WP_028812168.1 or WP_028815568.1

10. Acetohydroxy acid isomeroreductase (KARA1i), EC 1.1.1.86
   (S)-2-Acetolactate + H+ + NADPH -> (R)-2,3-Dihydroxy-3-methylbutanoate + NADP+  (cytosol)
   Genes: WP_028813777.1

11. 3-ketoacyl-CoA thiolase (KAT2), EC 2.3.1.9
   3-Oxohexanoyl-CoA + CoA -> Acetyl-CoA + Butanoyl-CoA  (cytosol)
   Genes: WP_028810794.1 or WP_028813687.1

12. Hydroxymethylglutaryl CoA synthase (ir) (HMGCOASi), EC 2.3.3.10
   Acetoacetyl-CoA + Acetyl-CoA + H2O -> CoA + H+ + Hydroxymethylglutaryl CoA  (cytosol)

13. 3-ketoacyl-CoA thiolase (KAT3), EC 2.3.1.9
   3-Oxooctanoyl-CoA + CoA -> Acetyl-CoA + Hexanoyl-CoA (n-C6:0CoA)  (cytosol)
   Genes: WP_028810794.1 or WP_028813687.1

14. 3-ketoacyl-CoA thiolase (KAT4), EC 2.3.1.9
   3-Oxodecanoyl-CoA + CoA -> Acetyl-CoA + Octanoyl-CoA (n-C8:0CoA)  (cytosol)
   Genes: WP_028810794.1 or WP_028813687.1

15. 3-ketoacyl-CoA thiolase (KAT5), EC 2.3.1.9
   3-Oxododecanoyl-CoA + CoA -> Acetyl-CoA + Decanoyl-CoA (n-C10:0CoA)  (cytosol)
   Genes: WP_028810794.1 or WP_028813687.1

16. 3-ketoacyl-CoA thiolase (KAT6), EC 2.3.1.9
   3-Oxotetradecanoyl-CoA + CoA -> Acetyl-CoA + Dodecanoyl-CoA (n-C12:0CoA)  (cytosol)
   Genes: WP_028810794.1 or WP_028813687.1

17. 3-ketoacyl-CoA thiolase (KAT7), EC 2.3.1.9
   3-Oxohexadecanoyl-CoA + CoA -> Acetyl-CoA + Tetradecanoyl-CoA (n-C14:0CoA)  (cytosol)
   Genes: WP_028810794.1 or WP_028813687.1

18. KDOCT, EC 2.7.7.38
   CTP + 3-Deoxy-D-manno-2-octulosonate -> CMP-3-deoxy-D-manno-octulosonate + Diphosphate  (cytosol)

19. Nicotinate phosphoribosyltransferase (NCTPPRT)
   Nicotinate D-ribonucleotide + Diphosphate <-> H+ + Nicotinate + 5-Phospho-alpha-D-ribose 1-diphosphate  (cytosol)
   Genes: WP_028813143.1

20. NADH oxidase (NOX), EC 1.6.3.3
   H+ + NADH + O2 -> Hydrogen peroxide + NAD+  (cytosol)
   Genes: WP_028815087.1 and WP_078606896.1

21. Phosphoglycerate kinase (PGK_1)
   3-Phospho-D-glyceroyl phosphate + ADP <-> 3-Phospho-D-glycerate + ATP  (cytosol)
   Genes: WP_028813907.1

22. Phosphoglycerate mutase (PGM_1), EC 5.4.2.12
   3-Phospho-D-glycerate <-> D-Glycerate 2-phosphate  (cytosol)
   Genes: WP_028812705.1 or WP_028814181.1

23. PPGKr, EC 3.1.3.9
   D-Glucose 6-phosphate + H2O -> D-Glucose + Phosphate  (cytosol)
   Genes: WP_028813065.1

Genes: WP_028810652.1, WP_028814312.1, WP_028814676.1, WP_028812168.1, WP_028815568.1, WP_028813198.1, WP_028813777.1, WP_028810794.1, WP_028813687.1, WP_028813143.1, WP_028815087.1, WP_078606896.1, WP_028813907.1, WP_028812705.1, WP_028814181.1, WP_028813065.1